Bacterial secretion system - Suttonella sp. R2A3
KEGG pathway sutr03070
Organism: Suttonella sp. R2A3 (Prokaryotes > Bacteria > other Gammaproteobacteria > Suttonella)
Genes are placed on KEGG's reference pathway by orthology. The organism may not use every step.
Class: Environmental Information Processing > Membrane transport

[Genes]
- secD (L0B52_00610): protein translocase subunit SecD [K03072]
- secF (L0B52_00615): protein translocase subunit SecF [K03074]
- secE (L0B52_05295): preprotein translocase subunit SecE [K03073]
- secG (L0B52_07220): preprotein translocase subunit SecG [K03075]
- secY (L0B52_07830): preprotein translocase subunit SecY [K03076]
- yajC (L0B52_00605): preprotein translocase subunit YajC [K03210]
- yidC (L0B52_00705): membrane protein insertase YidC [K03217]
- secA (L0B52_03110): preprotein translocase subunit SecA [K03070; EC 7.4.2.8]
- ftsY (L0B52_03025): signal recognition particle-docking protein FtsY [K03110]
- secB (L0B52_07100): protein-export chaperone SecB [K03071]
- ffh (L0B52_08445): signal recognition particle protein [K03106; EC 3.6.5.4]
- tatB (L0B52_06540): Sec-independent protein translocase protein TatB [K03117]
- tatC (L0B52_06545): twin-arginine translocase subunit TatC [K03118]
